One subsystem of EMBL GEMs Xanthobacter autotrophicus Py2, a genome-scale metabolic model of Xanthobacter autotrophicus Py2: 4 reactions and 3 genes.
The model file names no subsystems; reactions are grouped by the subsystem or pathway that their identifiers have in BiGG, VMH, KEGG or MetaCyc, so a group may be only a fragment of its pathway.

1. Adenylate kinase (d form)
   DAMP + DATP ⇌ 2 DADP  (cytosol)
   Genes: WP_012116748.1

2. Adenylate kinase
   CMP + CTP ⇌ 2 CDP  (cytosol)
   Genes: WP_012116748.1

3. Adenylate kinase
   CTP + DCMP ⇌ CDP + DCDP  (cytosol)
   Genes: WP_012116748.1

4. Sulfate adenylyltransferase, EC 2.7.7.4
   ATP + H+ + Sulfate → Adenosine 5'-phosphosulfate + Diphosphate  (cytosol)
   Genes: WP_012113419.1 and WP_012113420.1

Genes: WP_012116748.1, WP_012113419.1, WP_012113420.1

Subsystem: Nucleotides